EMBL GEMs Lysinimicrobium subtropicum NBRC 109396, a genome-scale metabolic model of Lysinimicrobium subtropicum NBRC 109396: subsystems with one or two reactions
The model file names no subsystems; reactions are grouped by the subsystem or pathway that their identifiers have in BiGG, VMH, KEGG or MetaCyc, so a group may be only a fragment of its pathway.

Tyrosine metabolism
1. 4 carboxy 2 hydroxymuconate 6 semialdehyde dehydrogenase (4C2HM6SADH), EC 1.2.1.60
   H2O + NAD+ + 2-Hydroxy-5-carboxymethylmuconate-Semialdehyde → 2 H+ + NADH + 5-Carboxymethyl-2-hydroxymuconate  (cytosol)
2. 2-hydroxyhepta-2,4-diene-1,7-dioate isomerase (HHDDI)
   2-Hydroxyhepta-2-4-dienedioate ⇌ 2-Oxohept-3-ene-1,7-dioate  (cytosol)
   Genes: WP_062304017.1

Aromatic Compounds Degradation, B Ketoadipate pathway
1. 4 hydroxybenzoate NADPHoxygen oxidoreductase  3 hydroxylating (4HBHYOX), EC 1.14.13.33
   4-Hydroxybenzoate + H+ + NADPH + O2 → H2O + NADP+ + 3,4-Dihydroxybenzoate  (cytosol)
   Genes: WP_062304975.1
2. Dehydroshikimate dehydratase (DHSKDH), EC 4.2.1.118
   3-Dehydroshikimate → H2O + 3,4-Dihydroxybenzoate  (cytosol)
   Genes: WP_062301335.1

Aminosugars metabolism
1. Phosphoacetylglucosamine mutase (ACGAMPM), EC 5.4.2.3
   N-Acetyl-D-glucosamine 6-phosphate ⇌ N-Acetyl-D-glucosamine 1-phosphate  (cytosol)
   Genes: WP_062303342.1

Propanoate metabolism
1. Acetyl-CoA synthase (propionate) (ACS2), EC 6.2.1.17
   ATP + CoA + Propionate (n-C3:0) → AMP + Propanoyl-CoA + Diphosphate  (cytosol)
   Genes: WP_062304873.1

Nucleotides
1. Adenylate kinase (d form) (ADKd)
   DAMP + DATP ⇌ 2 DADP  (cytosol)
   Genes: WP_062303317.1
2. Sulfate adenylyltransferase (SADT), EC 2.7.7.4
   ATP + H+ + Sulfate → Adenosine 5'-phosphosulfate + Diphosphate  (cytosol)
   Genes: WP_062305615.1 and WP_062305618.1

IMP Biosynthesis
1. Phosphoribosylaminoimidazole carboxylase (AIRCr), EC 4.1.1.21
   5-amino-1-(5-phospho-D-ribosyl)imidazole + CO2 ⇌ 5-amino-1-(5-phospho-D-ribosyl)imidazole-4-carboxylate + H+  (cytosol)
   Genes: (WP_062302781.1 and WP_062302808.1) or (WP_062302805.1 and WP_062302808.1)

Glycerolipid metabolism
1. Alcohol dehydrogenase  glycerol  NADP (ALCD19y), EC 1.1.1.72
   D-Glyceraldehyde + H+ + NADPH → Glycerol + NADP+  (cytosol)
   Genes: WP_062301937.1

Redox Metabolism
1. Aldehyde dehydrogenase  formaldehyde  NAD (ALDD1), EC 1.2.1.46
   Formaldehyde + H2O + NAD+ → Formate + 2 H+ + NADH  (cytosol)
   Genes: WP_062303731.1
2. CYTBD2
   2 H+ [cytosol] + Menaquinol 8 [cytosol] + 0.5 O2 [cytosol] → H2O [cytosol] + Menaquinone 8 [cytosol] + 2 H+ [extracellular space]
   Genes: WP_062303966.1 and WP_062303967.1 and WP_062303968.1 and WP_062304046.1

Methylglyoxal Metabolism
1. Methylglyoxal synthase (MGSA), EC 4.2.3.3
   Dihydroxyacetone phosphate → Methylglyoxal + Phosphate  (cytosol)
   Genes: WP_062304116.1 or WP_062306948.1 (can also be spontaneous)
2. Aldose reductase (methylglyoxal) (ALR2), EC 1.1.1.-
   H+ + Methylglyoxal + NADPH → Acetol + NADP+  (cytosol)
   Genes: WP_062304781.1 or WP_062305771.1 or WP_062308248.1

Aromatic Compounds Degradation, Toluene Pathway
1. Catechol 2 3 dioxygenase (CAT23DOX), EC 1.13.11.2
   O2 + Catechol → 2-Hydroxymuconate semialdehyde  (cytosol)
   Genes: WP_082105222.1
2. 2 hydroxymuconic semi aldehyde (HMSH), EC 3.7.1.9
   H2O + 2-Hydroxymuconate semialdehyde → Formate + 2 H+ + 2-Oxopent-4-enoate  (cytosol)
   Genes: WP_062307976.1

Cellulose Metabolism
1. Cellobiose phosphorylase (CEPA), EC 2.4.1.20
   Phosphate + Cellobiose ⇌ D-Glucose 1-phosphate + D-Glucose  (cytosol)
   Genes: WP_062302928.1
2. Endoglucanase (beta-1,4 glc) (extracellular) (EGLUCe)
   124 H2O + Celluose (n=500 repeating units, beta-1,4 glc) → 125 Cellulose (n=4 repeating units)  (extracellular space)
   Genes: WP_062308204.1

Folate biosynthesis
1. Dihydroneopterin aldolase (DHNPA_1)
   Dihydroneopterin → Glycolaldehyde + 2 Amino 4 hydroxy 6 hydroxymethyl 7 8 dihydropteridine  (cytosol)
   Genes: WP_062304589.1

UTP/CTP de novo Synthesis
1. DHORD3, EC 1.3.3.1
   (S)-Dihydroorotate + Menaquinone 6 ⇌ Orotate + Menaquinol 6  (cytosol)
   Genes: WP_062303683.1

Riboflavin metabolism
1. GTP cyclohydrolase II (GTPCII)
   GTP + 3 H2O → Formate + 2 H+ + Diphosphate + 2 5 Diamino 6 hydroxy 4 5 phosphoribosylamino pyrimidine  (cytosol)
   Genes: WP_062306684.1 or WP_082105335.1
2. Diaminohydroxyphosphoribosylaminopyrimidine deaminase (DHPPDA)
   H+ + H2O + 2 5 Diamino 6 hydroxy 4 5 phosphoribosylamino pyrimidine → 5-Amino-6-(5'-phosphoribosylamino)uracil + Ammonium  (cytosol)
   Genes: WP_062306682.1

Fatty Acid Degradation
1. Fatty acid  CoA ligase  tetradecanoate (FACOAL140)
   ATP + CoA + Tetradecanoate (n-C14:0) → AMP + Diphosphate + Tetradecanoyl-CoA (n-C14:0CoA)  (cytosol)
   Genes: WP_062303758.1 or WP_082105315.1

Fatty acid synthesis
1. Fatty acid biosynthesis (n-C12:0) (FASC120ACP)
   Decanoyl-ACP (n-C10:0ACP) + 3 H+ + Malonyl-[acyl-carrier protein] + 2 NADPH → Acyl carrier protein + CO2 + Dodecanoyl-ACP (n-C12:0ACP) + H2O + 2 NADP+  (cytosol)

Glycolysis
1. GADktpp, EC 1.1.99.3
   FAD [cytosol] + D-Gluconate [periplasm] ⇌ FADH2 [cytosol] + 2-Dehydro-D-gluconate [periplasm]

Glycine, serine and threonine metabolism
1. Glycine-cleavage complex (GCCa), EC 1.4.4.2
   Glycine + H+ + Lipoylprotein → CO2 + S Aminomethyldihydrolipoylprotein  (cytosol)
   Genes: WP_062304067.1

One carbon pool by folate
1. Glycine cleavage complex (GCCb), EC 2.1.2.10
   5,6,7,8-Tetrahydrofolate + S Aminomethyldihydrolipoylprotein → 5,10-Methylenetetrahydrofolate + Ammonium + Dihydrolipolprotein  (cytosol)
   Genes: WP_062304076.1

Central Metabolism
1. Gamma-hydroxybutyrate dehydrogenase (NADPH) (GHBDHy), EC 1.1.1.-, 1.1.1.
   H+ + NADPH + Succinic semialdehyde ⇌ Gamma-hydroxybutyrate + NADP+  (cytosol)
   Genes: WP_062308341.1
2. Inositol 2-dehydrogenase (INS2D), EC 1.1.1.18
   Myo-Inositol + NAD+ → H+ + NADH + 2-Inosose  (cytosol)
   Genes: WP_062305034.1

Glyoxylate and dicarboxylate metabolism
1. Glycolate oxidase (GLYCTO1), EC 1.1.3.15
   Glycolate + O2 → Glyoxylate + Hydrogen peroxide  (cytosol)
   Genes: WP_062304394.1
2. Serine-glyoxilate aminotransferase (SPT_syn), EC 2.6.1.45
   Glyoxylate + L-Serine ⇌ Glycine + Hydroxypyruvate  (cytosol)

Purine metabolism
1. Gnnuc (GNNUC), EC 3.2.2.8
   Guanosine + H2O → Guanine + D-Ribose  (cytosol)
   Genes: WP_062304335.1
2. Nucleoside diphosphate kinase  ATPIDP (NDPK9), EC 2.7.4.6
   ATP + IDP → ADP + ITP  (cytosol)
   Genes: WP_062301175.1

Glutathione metabolism
1. Glutathione peridoxase (GTHPi), EC 1.11.1.9
   2 Reduced glutathione + Hydrogen peroxide → Oxidized glutathione + 2 H2O  (cytosol)
   Genes: WP_062306424.1

Butanoate metabolism
1. HCO3 equilibration reaction (HCO3E), EC 4.2.1.1
   CO2 + H2O ⇌ H+ + Bicarbonate  (cytosol)
   Genes: WP_062304762.1 (can also be spontaneous)

Amino acids and related molecules
1. Imidazolonepropionase (IZPN_1), EC 3.5.2, 3.5.2.7
   H2O + 4-Imidazolone-5-propanoate → N-Formimidoyl-L-glutamate  (cytosol)
   Genes: WP_062302439.1

Channel-type facilitator
1. Potassium transport out via proton antiport (Kt3r)
   Potassium [cytosol] + H+ [extracellular space] → H+ [cytosol] + Potassium [extracellular space]
   Genes: WP_082105391.1
2. Nitrite transport, extracellular (NARK)
   Nitrite [cytosol] → Nitrite [extracellular space]
   Genes: WP_062303913.1

Laminarine Metabolism
1. Laminaribiase (LMN2)
   H2O + Laminaribiose → 2 D-Glucose  (cytosol)
   Genes: WP_062302991.1 or WP_062304775.1

Vitamins and Cofactor Biosynthesis
1. 2C-methyl-D-erythritol 2,4 cyclodiphosphate dehydratase (MECDPDH4)
   2-C-methyl-D-erythritol 2,4-cyclodiphosphate + H+ + Ferredoxin (reduced form 4:2) → 1-hydroxy-2-methyl-2-(E)-butenyl 4-diphosphate + H2O + Ferredoxin (oxidized form 4:2)  (cytosol)
   Genes: WP_062301254.1
2. Phosphopantothenate-cysteine ligase (PPNCL), EC 6.3.2.5
   D-4'-Phosphopantothenate + CTP + L-Cysteine → N-((R)-4-Phosphopantothenoyl)-L-cysteine + CDP + H+ + Phosphate  (cytosol)
   Genes: WP_062306258.1

Inositol phosphate metabolism
1. Myo Inositol 1 phosphate synthase (MI1PS), EC 5.5.1.4
   D-Glucose 6-phosphate → 1D-myo-Inositol 1-phosphate  (cytosol)
   Genes: WP_062305476.1

Sugar Metabolism
1. MOTS
   Maltoheptaose → Maltooligosyltrehalose  (cytosol)
   Genes: WP_062306072.1
2. MOTH
   H2O + Maltooligosyltrehalose → Maltopentaose + Trehalose  (cytosol)
   Genes: WP_062306070.1

Energy Metabolism
1. NAD:FAD oxidoreductase (NADFADOR)
   FADH2 + 2 NAD+ + Ferredoxin (reduced form 4:2) ⇌ FAD + 2 NADH + Ferredoxin (oxidized form 4:2)  (cytosol)
   Genes: WP_062302466.1 and WP_062302469.1

NAD Metabolism
1. Nicotinate-mononucleotide adenylyltransferase (NADS2), EC 6.3.5.1
   ATP + Deamino-NAD+ + L-Glutamine + H2O → AMP + L-Glutamate + H+ + NAD+ + Diphosphate  (cytosol)
   Genes: WP_062303722.1
2. Purine nucleoside phosphorylase (PNP), EC 2.4.2.1
   Phosphate + N Ribosylnicotinamide C11H15N2O5 ⇌ H+ + Nicotinamide + Alpha-D-Ribose 1-phosphate  (cytosol)
   Genes: WP_062306401.1

Other
1. Ammomnium proton dissociation (NH3c)
   H+ + Ammonia ⇌ Ammonium  (cytosol)
   Genes: none (spontaneous)

Biomass and maintenance functions
1. Nucleoside-triphosphatase (ATP) (NTP1), EC 3.6.4.9
   ATP + H2O → ADP + H+ + Phosphate  (cytosol)
   Genes: WP_062302708.1 or WP_062305929.1 or WP_062307042.1
2. ATP maintenance requirement (ATPM), EC 3.6.1.15, 3.6.1.3, 3.6.1.5
   ATP + H2O → ADP + H+ + Phosphate  (cytosol)
   Genes: none (spontaneous)

Sulfur metabolism
1. PAPSSH, EC 3.6.2.2
   H2O + 3'-Phosphoadenylyl sulfate → 2 H+ + Adenosine 3',5'-bisphosphate + Sulfate  (cytosol)

Gluconeogenesis
1. Pyruvate dehydrogenase (lipoamide) (PDHa), EC 1.2.4.1
   H+ + Pyruvate + Lipoamide → CO2 + S-Acetyldihydrolipoamide  (cytosol)
   Genes: WP_062305624.1 and WP_062305627.1
2. Pyruvate dehydrogenase (dihydrolipoamide) reversible (PDHbr), EC 2.3.1.12
   CoA + S-Acetyldihydrolipoamide ⇌ Acetyl-CoA + Dihydrolipoamide  (cytosol)

Respiration
1. Polyphosphate kinase (PPK2r)
   ATP + Diphosphate → ADP + Inorganic triphosphate  (cytosol)
   Genes: WP_062304832.1

CoA Biosynthesis
1. 4'-Phosphopantothenate:L-cysteine ligase (PPNCL3), EC 6.3.2.5
   D-4'-Phosphopantothenate + ATP + L-Cysteine → N-((R)-4-Phosphopantothenoyl)-L-cysteine + AMP + H+ + Diphosphate  (cytosol)
   Genes: WP_062306258.1

Cofactor Metabolism
1. SHCHCS
   Isochorismate + Succinic semialdehyde → 2-Succinyl-6-hydroxy-2,4-cyclohexadiene-1-carboxylate + Pyruvate  (cytosol)
   Genes: WP_082105290.1
2. SHCHF2
   Fe2+ + Sirohydrochlorin 2 → 2 H+ + Siroheme  (cytosol)
   Genes: WP_062303908.1

Oxidoreduction of electron transfer metabolites
1. Succinyl-coA reductase (NADPH) (SSCOARy), EC 1.2.1.76
   H+ + NADPH + Succinyl-CoA ⇌ CoA + NADP+ + Succinic semialdehyde  (cytosol)
   Genes: WP_062307407.1

SUCC transport
1. Succinate transport via ABC system (SUCCabc)
   ATP [cytosol] + H2O [cytosol] + Succinate [extracellular space] → ADP [cytosol] + H+ [cytosol] + Phosphate [cytosol] + Succinate [cytosol]
   Genes: WP_082105185.1

FUM transport
1. Succinate:fumarate antiporter (SUCFUMt)
   Succinate [cytosol] + Fumarate [extracellular space] ⇌ Fumarate [cytosol] + Succinate [extracellular space]
   Genes: WP_062307819.1

SUC transport
1. Sucrose transport in via ABC transport (SUCRabc)
   ATP [cytosol] + H2O [cytosol] + Sucrose [extracellular space] → ADP [cytosol] + H+ [cytosol] + Phosphate [cytosol] + Sucrose [cytosol]

Cofactor and Prosthetic Group Metabolism
1. Hydrogen peroxide reductase (thioredoxin) (THIORDXi), EC 1.11.1.16
   Hydrogen peroxide + Reduced thioredoxin → 2 H2O + Oxidized thioredoxin  (cytosol)
   Genes: WP_062307540.1 and WP_062307550.1

Tryptophan metabolism
1. Tryptophan transaminase (TRPTA), EC 2.6.1.27
   2-Oxoglutarate + L-Tryptophan ⇌ L-Glutamate + Indolepyruvate  (cytosol)
   Genes: WP_062301679.1 or WP_082105223.1

Nucleotides and nucleic acids
1. Uricase (URIC), EC 1.7.3.3
   2 H2O + O2 + Urate → Allantoin + CO2 + Hydrogen peroxide  (cytosol)